Organism: Petunia axillaris
Source: MapMan bin assignment (PLAZA 5.0)

Genes assigned to this bin (3):
- Peaxi162Scf00300g00015
- Peaxi162Scf00328g00830
- Peaxi162Scf01329g00017

MapMan bin: External stimuli response > toxic compounds > arsenic > arsenate reductase (HAC)
Identifier: 26.7.2.2
Parent bin: External stimuli response > toxic compounds > arsenic
